MapMan bin: Cell cycle organisation > cell cycle control > regulation > regulatory helicase (RTEL)
Species: Helianthus annuus
Database: MapMan bin assignment (PLAZA 5.0)
Identifier: 13.1.2.6
Parent bin: Cell cycle organisation > cell cycle control > regulation

Genes assigned to this bin (1):
- HanXRQChr09g0275231
